Pathway: Pentose and glucuronate interconversions - Sedimenticola thiotaurini
KEGG pathway seds00040
Organism: Sedimenticola thiotaurini (Prokaryotes > Bacteria > other Gammaproteobacteria > Sedimenticola)
Projected from a reference pathway through KEGG orthologs, so not all of it need apply to this organism.
Class: Metabolism > Carbohydrate metabolism

Reactions
  D-Ribulose 5-phosphate <=> D-Xylulose 5-phosphate (R01529, EC 5.1.3.1). Catalysed by ribulose-phosphate 3-epimerase: AAY24_13685.
  D-Ribulose 1-phosphate <=> Glycerone phosphate + Glycolaldehyde (R12696, EC 4.1.2.17). Catalysed by L-fuculose-phosphate aldolase: AAY24_07195.
